Purine nucleoside salvage in Peptacetobacter hiranonis DSM 13275

Class: Purine metabolism. Proteins placed by automatic annotation (unreviewed entries).

Member: purine-nucleoside phosphorylase (EC 2.4.2.1). Genes: CLOHIR_00236 (B6FWI7)
  a purine 2'-deoxy-D-ribonucleoside + phosphate = a purine nucleobase + 2-deoxy-alpha-D-ribose 1-phosphate [RHEA:36431]
